Pathway: Monobactam biosynthesis - Parastagonospora nodorum
KEGG pathway pno00261
Organism: Parastagonospora nodorum (Eukaryotes > Fungi > Ascomycetes > Dothideomycetes)
The steps and any description are KEGG's general ones. This genome's genes are matched to them by orthology.
Class: Metabolism > Biosynthesis of other secondary metabolites

Reactions:
L-Aspartate => 4-Phospho-L-aspartate. ATP + L-Aspartate <=> ADP + 4-Phospho-L-aspartate (R00480, EC 2.7.2.4). Catalysed by aspartate kinase: SNOG_09405.
Sulfate => Adenylyl sulfate. ATP + Sulfate <=> Diphosphate + Adenylyl sulfate (R00529, EC 2.7.7.4). Catalysed by sulfate adenylyltransferase: SNOG_00315.
Pyruvate + L-Aspartate 4-semialdehyde => (2S,4S)-4-Hydroxy-2,3,4,5-tetrahydrodipicolinate. L-Aspartate 4-semialdehyde + Pyruvate <=> (2S,4S)-4-Hydroxy-2,3,4,5-tetrahydrodipicolinate + H2O (R10147, EC 4.3.3.7). Catalysed by 4-hydroxy-tetrahydrodipicolinate synthase: SNOG_02409.

Other genes on the map:
SNOG_00240: hypothetical protein [K00133; EC 1.2.1.11]
